16bestgem Ectocarpus crouaniorum 2c MALE: ketogenesis
Organism: Ectocarpus crouaniorum
3 reactions and 13 genes.

1. Acetyl-CoA:acetyl-CoA C-acetyltransferase (ACETYL-COA-ACETYLTRANSFER-RXN)
   2 acetyl-CoA ⇌ acetoacetyl-CoA + CoA  (cytosol)
   Genes: (E_crouaniorum_2c_M_contig22_6655_1) or (E_crouaniorum_2c_M_contig35_10744_1) or (E_crouaniorum_2c_M_contig37_11113_1) or (E_crouaniorum_2c_M_contig25_7518_1) or (E_crouaniorum_2c_M_contig6_15297_1) or (E_crouaniorum_2c_M_contig45_13059_1) or (E_crouaniorum_2c_M_contig5_14289_1)

2. (S)-3-Hydroxy-3-methylglutaryl-CoA acetoacetyl-CoA-lyase (HYDROXYMETHYLGLUTARYL-COA-SYNTHASE-RXN)
   acetoacetyl-CoA + H2O + acetyl-CoA ⇌ H+ + CoA + (S)-3-hydroxy-3-methylglutaryl-CoA  (cytosol)
   Genes: (E_crouaniorum_2c_M_contig30_9569_1) or (E_crouaniorum_2c_M_contig19_4714_1) or (E_crouaniorum_2c_M_contig21_6274_1) or (E_crouaniorum_2c_M_contig10_939_1) or (E_crouaniorum_2c_M_contig19_4714_1 and E_crouaniorum_2c_M_contig30_9569_1)

3. (S)-3-Hydroxy-3-methylglutaryl-CoA acetoacetate-lyase (HYDROXYMETHYLGLUTARYL-COA-LYASE-RXN)
   (S)-3-hydroxy-3-methylglutaryl-CoA → acetyl-CoA + acetoacetate  (cytosol)
   Genes: (E_crouaniorum_2c_M_contig28_8322_1) or (E_crouaniorum_2c_M_contig35_10590_1)